A KEGG organism pathway
Organism: Ectobacillus sp. JY-23 (Prokaryotes > Bacteria > Bacilli > Ectobacillus)
Projected from a reference pathway through KEGG orthologs, so not all of it need apply to this organism.

## Reactions
3-[(3aS,4S,5R,7aS)-5-Hydroxy-7a-methyl-1-oxooctahydro-1H-inden-4-yl]-3-oxopropanoyl-CoA => Acetyl-CoA + (3aS,4S,5R,7aS)-5-Hydroxy-7a-methyl-1-oxooctahydro-1H-indene-4-carboxyl-CoA. 3-[(3aS,4S,5R,7aS)-5-Hydroxy-7a-methyl-1-oxooctahydro-1H-inden-4-yl]-3-oxopropanoyl-CoA + CoA <=> (3aS,4S,5R,7aS)-5-Hydroxy-7a-methyl-1-oxooctahydro-1H-indene-4-carboxyl-CoA + Acetyl-CoA (R13479, EC 2.3.1.16). Catalysed by acetyl-CoA acyltransferase: MUG87_05355, MUG87_10545.
9-Carboxy-6-methyl-3,7-dioxononanoyl-CoA => Acetyl-CoA + 7-Carboxy-4-methyl-5-oxoheptanoyl-CoA. 9-Carboxy-6-methyl-3,7-dioxononanoyl-CoA + CoA <=> 7-Carboxy-4-methyl-5-oxoheptanoyl-CoA + Acetyl-CoA (R13483, EC 2.3.1.16). Catalysed by acetyl-CoA acyltransferase: MUG87_05355, MUG87_10545.
3,24-Dioxocholest-4-en-26-oyl-CoA => Propanoyl-CoA + 3-Oxochol-4-en-24-oyl-CoA. 3,24-Dioxocholest-4-en-26-oyl-CoA + CoA <=> 3-Oxochol-4-en-24-oyl-CoA + Propanoyl-CoA (R13467, EC 2.3.1.16). Catalysed by acetyl-CoA acyltransferase: MUG87_05355, MUG87_10545.
3,22-Dioxochol-4-en-24-oyl-CoA => Acetyl-CoA + 3-Oxopregnene-20-carboxyl-CoA. 3,22-Dioxochol-4-en-24-oyl-CoA + CoA <=> 3-Oxopregnene-20-carboxyl-CoA + Acetyl-CoA (R13471, EC 2.3.1.16). Catalysed by acetyl-CoA acyltransferase: MUG87_05355, MUG87_10545.

This pathway is Steroid degradation - Ectobacillus sp. JY-23.
KEGG pathway ecto00984
Class: Metabolism > Xenobiotics biodegradation and metabolism
